Valine, leucine and isoleucine degradation in Pedobacter steynii DX4
Subsystem of EMBL GEMs Pedobacter steynii DX4, a genome-scale metabolic model of Pedobacter steynii DX4. It holds 5 reactions and 2 genes.
The model file names no subsystems; reactions are grouped by the subsystem or pathway that their identifiers have in BiGG, VMH, KEGG or MetaCyc, so a group may be only a fragment of its pathway.

1. 3-hydroxyacyl-CoA dehydratase (3-hydroxyisobutyryl-CoA) (mitochondria), EC 4.2.1.17
   H2O + 2-Methylprop-2-enoyl-CoA → (S)-3-Hydroxyisobutyryl-CoA  (cytosol)

2. 2 Methylprop 2 enoyl CoA  2 Methylbut 2 enoyl CoA, EC 4.2.1.17
   H2O + Trans-2-Methylbut-2-enoyl-CoA ⇌ (S)-3-Hydroxy-2-methylbutyryl-CoA  (cytosol)

3. 3 hydroxyacyl CoA dehydrogenase  2 Methylacetoacetyl CoA, EC 1.1.1.35
   NAD+ + (S)-3-Hydroxy-2-methylbutyryl-CoA ⇌ H+ + NADH + 2-Methyl-3-acetoacetyl-CoA  (cytosol)
   Genes: WP_069378729.1

4. 2-Methylacetyl-CoA thiolase, EC 2.3.1.9
   CoA + 2-Methyl-3-acetoacetyl-CoA → Acetyl-CoA + Propanoyl-CoA  (cytosol)
   Genes: WP_069378730.1

5. 2-oxoisovalerate dehydrogenase (acylating; 3-methyl-2-oxopentanoate), EC 1.2.1.25
   (S)-3-Methyl-2-oxopentanoate + CoA + NAD+ → CO2 + NADH + 2-Methylbutanoyl-CoA  (cytosol)